MapMan bin: Multi-process regulation > TOR (Target Of Rapamycin) signalling > TORC complex > regulatory component RAPTOR
Species: Oryza alta
Database: MapMan bin assignment (PLAZA 5.0)
Identifier: 27.10.1.2
Parent bin: Multi-process regulation > TOR (Target Of Rapamycin) signalling > TORC complex

Genes assigned to this bin (4):
- GWHGAZTO010109
- GWHGAZTO013351
- GWHGAZTO062370
- GWHGAZTO065342
